Pathway: Histidine metabolism - Clostridium neonatale
KEGG pathway cnn00340
Organism: Clostridium neonatale (Prokaryotes > Bacteria > Clostridia > Clostridium)
Genes are placed on KEGG's reference pathway by orthology. The organism may not use every step.
Class: Metabolism > Amino acid metabolism

Histidine biosynthesis, PRPP => histidine (module M00026, complete in this genome):
1. 5-Phospho-alpha-D-ribose 1-diphosphate <=> 1-(5-Phospho-D-ribosyl)-ATP. 1-(5-Phospho-D-ribosyl)-ATP + Diphosphate <=> ATP + 5-Phospho-alpha-D-ribose 1-diphosphate (R01071, EC 2.4.2.17). Catalysed by ATP phosphoribosyltransferase: hisG (CNEO_1791); ATP phosphoribosyltransferase regulatory subunit: hisZ (CNEO_1790).
2. 1-(5-Phospho-D-ribosyl)-ATP => Phosphoribosyl-AMP. 1-(5-Phospho-D-ribosyl)-ATP + H2O <=> Phosphoribosyl-AMP + Diphosphate (R04035, EC 3.6.1.31). Catalysed by phosphoribosyl-ATP pyrophosphohydrolase: hisE (CNEO_1799).
3. Phosphoribosyl-AMP => 5-(5-Phospho-D-ribosylaminoformimino)-1-(5-phosphoribosyl)-imidazole-4-carboxamide. Phosphoribosyl-AMP + H2O <=> 5-(5-Phospho-D-ribosylaminoformimino)-1-(5-phosphoribosyl)-imidazole-4-carboxamide (R04037, EC 3.5.4.19). Catalysed by phosphoribosyl-AMP cyclohydrolase: hisI (CNEO_1798).
4. 5-(5-Phospho-D-ribosylaminoformimino)-1-(5-phosphoribosyl)-imidazole-4-carboxamide <=> N-(5'-Phospho-D-1'-ribulosylformimino)-5-amino-1-(5''-phospho-D-ribosyl)-4-imidazolecarboxamide (R04640, EC 5.3.1.16). Catalysed by phosphoribosylformimino-5-aminoimidazole carboxamide ribotide isomerase: hisA (CNEO_1796).
5. N-(5'-Phospho-D-1'-ribulosylformimino)-5-amino-1-(5''-phospho-D-ribosyl)-4-imidazolecarboxamide => D-erythro-1-(Imidazol-4-yl)glycerol 3-phosphate. N-(5'-Phospho-D-1'-ribulosylformimino)-5-amino-1-(5''-phospho-D-ribosyl)-4-imidazolecarboxamide + L-Glutamine <=> D-erythro-1-(Imidazol-4-yl)glycerol 3-phosphate + 1-(5'-Phosphoribosyl)-5-amino-4-imidazolecarboxamide + L-Glutamate (R04558, EC 4.3.2.10). Catalysed by imidazole glycerol-phosphate synthase subunit HisF: hisF (CNEO_1797); imidazole glycerol-phosphate synthase subunit HisH: hisH (CNEO_1795).
6. D-erythro-1-(Imidazol-4-yl)glycerol 3-phosphate => 3-(Imidazol-4-yl)-2-oxopropyl phosphate. D-erythro-1-(Imidazol-4-yl)glycerol 3-phosphate <=> 3-(Imidazol-4-yl)-2-oxopropyl phosphate + H2O (R03457, EC 4.2.1.19). Catalysed by imidazoleglycerol-phosphate dehydratase: hisB (CNEO_1794).
7. 3-(Imidazol-4-yl)-2-oxopropyl phosphate <=> L-Histidinol phosphate. L-Histidinol phosphate + 2-Oxoglutarate <=> 3-(Imidazol-4-yl)-2-oxopropyl phosphate + L-Glutamate (R03243, EC 2.6.1.9). Catalysed by histidinol-phosphate aminotransferase: hisC (CNEO_1793), CNEO_2320.
8. L-Histidinol phosphate => L-Histidinol. L-Histidinol phosphate + H2O <=> L-Histidinol + Orthophosphate (R03013, EC 3.1.3.15). Catalysed by histidinol-phosphatase (PHP family): hisK (CNEO_2188), CNEO_2289, CNEO_2596, CNEO_3147.
9. L-Histidinol => L-Histidinal. L-Histidinol + NAD+ <=> L-Histidinal + NADH + H+ (R03012, EC 1.1.1.23). Catalysed by histidinol dehydrogenase: hisD (CNEO_1792).
10. L-Histidinal => L-Histidine. L-Histidinal + H2O + NAD+ <=> L-Histidine + NADH + H+ (R01163, EC 1.1.1.23). Catalysed by histidinol dehydrogenase: hisD.

Further reactions:
L-Glutamate + L-Cysteine => gamma-L-Glutamyl-L-cysteine. ATP + L-Glutamate + L-Cysteine <=> ADP + Orthophosphate + gamma-L-Glutamyl-L-cysteine (R00894, EC 6.3.2.2). Catalysed by glutamate---cysteine ligase: gshAB (CNEO_3029).
Imidazole-4-acetaldehyde => Imidazole-4-acetate. Imidazole-4-acetaldehyde + NAD+ + H2O <=> Imidazole-4-acetate + NADH + H+ (R04065, EC 1.2.1.3). Catalysed by aldehyde dehydrogenase (NAD+): CNEO_2240, ald (CNEO_2737).

Modules complete in this genome:
Histidine biosynthesis, PRPP => histidine (M00026)
